# Quorum sensing - Segatella bryantii
KEGG pathway pby02024
Organism: Segatella bryantii (Prokaryotes > Bacteria > Bacteroidota > Segatella)
The steps and any description are KEGG's general ones. This genome's genes are matched to them by orthology.
Only part of this genome's gene assignments is listed here.
Class: Cellular Processes > Cellular community - prokaryotes

Quorum sensing (QS) is a regulatory system that allows bacteria to share information about cell density and adjust gene expression accordingly. All QS bacteria produce and release chemical signal molecules called autoinducers (AIs) that increase in concentration as a function of cell density. The most commonly studied AIs belong to one of the following three categories: acylated homoserine lactones, also referred to as AI-1, used by Gram-negative bacteria; peptide signals, used by Gram-positive bacteria; and AI-2, used by both Gram-negative and Gram-positive bacteria. QS can be divided into at least 4 steps: production of AIs by the bacterial cell; release of AIs, either actively or passively, into the surrounding environment; recognition of AIs by specific receptors; and leading to changes in gene regulation once they exceed a threshold concentration. The processes controlled by QS include virulence, competence, conjugation, antibiotic production, motility, sporulation, and biofilm formation.

[Interactions and regulation (reference wiring, genes placed by orthology)]
* L6471_11625 [luxS] is linked to R-THMF (relation type not given).

[Genes]
* L6471_05555: glycoside hydrolase family 26 protein [K01218; EC 3.2.1.78]
* L6471_05610: hypothetical protein [K01218; EC 3.2.1.78]
* L6471_06220: anthranilate synthase component I family protein [K01657; EC 4.1.3.27]
* L6471_06225: aminodeoxychorismate/anthranilate synthase component II [K01658; EC 4.1.3.27]
* L6471_11510: chromophore lyase [K01728; EC 4.2.2.2]
* L6471_03550: AMP-binding protein [K01897; EC 6.2.1.3]
* L6471_09945: AMP-binding protein [K01897; EC 6.2.1.3]
* L6471_09950: AMP-binding protein [K01897; EC 6.2.1.3]
* L6471_13410: long-chain fatty acid--CoA ligase [K01897; EC 6.2.1.3]
* secA (L6471_11385): preprotein translocase subunit SecA [K03070; EC 7.4.2.8]
* secE (L6471_13060): preprotein translocase subunit SecE [K03073]
* secG (L6471_10630): preprotein translocase subunit SecG [K03075]
* secY (L6471_12895): preprotein translocase subunit SecY [K03076]
* ffh (L6471_10395): signal recognition particle protein [K03106; EC 3.6.5.4]
* ftsY (L6471_08570): fused signal recognition particle receptor [K03110]
* yajC (L6471_11100): preprotein translocase subunit YajC [K03210]
* yidC (L6471_06605): YidC/Oxa1 family membrane protein insertase [K03217]
* L6471_11625: S-ribosylhomocysteine lyase [K07173; EC 4.4.1.21]
* L6471_00490: DMT family transporter [K09936]
* ribD (L6471_04755): bifunctional diaminohydroxyphosphoribosylaminopyrimidine deaminase/5-amino-6-(5-phosphoribosylamino)uracil reductase RibD [K11752; EC 3.5.4.26, 1.1.1.193]
* secDF (L6471_04665): SecD/SecF fusion protein [K12257]
